Metabolic network rhea_HUMAN of Homo sapiens (Human): one group of reactions.

- glucuronosyltransferase: UDP + all-trans-retinoyl-1-O-(beta-D-glucuronate) <=> UDP-alpha-D-glucuronate + all-trans-retinoate [generic compartment 1]. Genes: UGT2B7
- 2'-phospho-ADP-ribosyl cyclase/2'-phospho-cyclic-ADP-ribose transferase: NADP(+) + nicotinate <=> nicotinamide + nicotinate-adenine dinucleotide phosphate [generic compartment 1]. Genes: CD38
- glucuronosyltransferase: UDP + H(+) + 2-methoxyestrone 3-O-(beta-D-glucuronate) <=> UDP-alpha-D-glucuronate + 2-methoxyestrone [generic compartment 1]. Genes: UGT1A8
- glucuronosyltransferase: UDP + H(+) + 2-methoxy-17beta-estradiol 3-O-(beta-D-glucuronate) <=> UDP-alpha-D-glucuronate + 2-methoxy-17beta-estradiol [generic compartment 1]. Genes: UGT1A1 or UGT1A8
- glucuronosyltransferase: UDP + SN-38 O-beta-D-glucuronide + H(+) <=> UDP-alpha-D-glucuronate + SN-38 [generic compartment 1]. Genes: UGT1A1 or UGT1A7 or UGT1A9
- glucuronosyltransferase: UDP + mycophenolic acid O-acyl-beta-D-glucuronide <=> UDP-alpha-D-glucuronate + mycophenolate [generic compartment 1]. Genes: UGT2B7
- glucuronosyltransferase: UDP + mycophenolate 7-O-beta-D-glucuronide + H(+) <=> UDP-alpha-D-glucuronate + mycophenolate [generic compartment 1]. Genes: UGT1A7 or UGT1A8 or UGT1A9
- N-acetylgalactosaminide beta-1,3-galactosyltransferase: UDP + a beta-D-galactosyl-(1->3)-N-acetyl-alpha-D-galactosaminyl derivative <=> UDP-alpha-D-galactose + an N-acetyl-alpha-D-galactosaminyl derivative [generic compartment 1]. Genes: C1GALT1
- purine-nucleoside phosphorylase: alpha-D-ribose 1-phosphate + hypoxanthine <=> inosine + phosphate [generic compartment 1]. Genes: LACC1 or PNP
- glucuronosyltransferase: UDP + estrone 4-O-(beta-D-glucuronate) + H(+) <=> UDP-alpha-D-glucuronate + 4-hydroxyestrone [generic compartment 1]. Genes: UGT1A8 or UGT1A9 or UGT2B7
- purine-nucleoside phosphorylase: alpha-D-ribose 1-phosphate + adenine <=> adenosine + phosphate [generic compartment 1]. Genes: LACC1
- hypoxanthine phosphoribosyltransferase: GMP + diphosphate <=> 5-phospho-alpha-D-ribose 1-diphosphate + guanine [generic compartment 1]. Genes: HPRT1
- hypoxanthine phosphoribosyltransferase: IMP + diphosphate <=> 5-phospho-alpha-D-ribose 1-diphosphate + hypoxanthine [generic compartment 1]. Genes: HPRT1
- purine-nucleoside phosphorylase: alpha-D-ribose 1-phosphate + guanine <=> guanosine + phosphate [generic compartment 1]. Genes: LACC1 or PNP
- purine-nucleoside phosphorylase: 2-deoxy-alpha-D-ribose 1-phosphate + guanine <=> 2'-deoxyguanosine + phosphate [generic compartment 1]. Genes: PNP
- purine-nucleoside phosphorylase: 2-deoxy-alpha-D-ribose 1-phosphate + hypoxanthine <=> 2'-deoxyinosine + phosphate [generic compartment 1]. Genes: PNP
- glucuronosyltransferase: UDP + testosterone 17-O-(beta-D-glucuronate) + H(+) <=> UDP-alpha-D-glucuronate + testosterone [generic compartment 1]. Genes: UGT2B17 or UGT2A1
- glucuronosyltransferase: UDP + 17beta-estradiol 3-O-(beta-D-glucuronate) + H(+) <=> UDP-alpha-D-glucuronate + 17beta-estradiol [generic compartment 1]. Genes: UGT1A10 or UGT1A1 or UGT1A3 or UGT1A8 or UGT2A1 or UGT2A2
- fucosylgalactoside 3-alpha-galactosyltransferase: UDP + an alpha-D-galactosyl-(1->3)-[alpha-L-fucosyl-(1->2)]-beta-D-galactosyl derivative <=> UDP-alpha-D-galactose + an alpha-L-fucosyl-(1->2)-beta-D-galactosyl derivative [generic compartment 1]. Genes: ABO
- type 1 galactoside alpha-(1,2)-fucosyltransferase: GDP + alpha-L-fucosyl-(1->2)- beta-D-galactosyl-(1->3)-N-acetyl-beta-D-glucosaminyl-(1->3)-beta-D-galactosyl-(1->4)-beta-D-glucosyl-(1<->1')-N-acylsphing-4-enine <=> GDP-beta-L-fucose + a beta-D-Gal-(1->3)-beta-D-GlcNAc-(1->3)-beta-D-Gal-(1->4)-beta-D-Glc-(1<->1')-Cer(d18:1(4E)) [generic compartment 1]. Genes: FUT1 or FUT2
- beta-D-galactosyl-(1->3)-N-acetyl-beta-D-galactosaminide alpha-2,3-sialyltransferase: CMP + an N-acetyl-alpha-neuraminyl-(2->3)-beta-D-galactosyl-(1->3)-N-acetyl-beta-D-galactosaminyl derivative <=> CMP-N-acetyl-beta-neuraminate + a beta-D-galactosyl-(1->3)-N-acetyl-beta-D-galactosaminyl derivative [generic compartment 1]. Genes: ST3GAL4
- alpha-N-acetylgalactosaminide alpha-2,6-sialyltransferase: CMP + a beta-D-galactosyl-(1->3)-[N-acetyl-alpha-neuraminyl-(2->6)]-N-acetyl-alpha-D-galactosaminyl derivative <=> CMP-N-acetyl-beta-neuraminate + a beta-D-galactosyl-(1->3)-N-acetyl-alpha-D-galactosaminyl derivative [generic compartment 1]. Genes: ST6GALNAC1 or ST6GALNAC2
- alpha-1,3-mannosyl-glycoprotein 2-beta-N-acetylglucosaminyltransferase: N(4)-(alpha-D-Man-(1->3)-[alpha-D-Man-(1->3)-[alpha-D-Man-(1->6)]-alpha-D-Man-(1->6)]-beta-D-Man-(1->4)-beta-D-GlcNAc-(1->4)-beta-D-GlcNAc)-L-asparaginyl-[protein] (N-glucan mannose isomer 5A1,2) + UDP-N-acetyl-alpha-D-glucosamine <=> N(4)-{beta-D-GlcNAc-(1->2)-alpha-D-Man-(1->3)-[alpha-D-Man-(1->3)-[alpha-D-Man-(1->6)]-alpha-D-Man-(1->6)]-beta-D-Man-(1->4)-beta-D-GlcNAc-(1->4)-beta-D-GlcNAc}-L-asparaginyl-[protein] + UDP [generic compartment 1]. Genes: MGAT1
- galactosylxylosylprotein 3-beta-galactosyltransferase: 3-O-(beta-D-galactosyl-(1->4)-beta-D-xylosyl)-L-seryl-[protein] + UDP-alpha-D-galactose <=> 3-O-(beta-D-galactosyl-(1->3)-beta-D-galactosyl-(1->4)-beta-D-xylosyl)-L-seryl-[protein] + UDP [generic compartment 1]. Genes: B3GALT6
- lactosylceramide 4-alpha-galactosyltransferase: UDP + a globoside Gb3Cer (d18:1(4E)) <=> UDP-alpha-D-galactose + a beta-D-Gal-(1->4)-beta-D-Glc-(1<->1)-Cer(d18:1(4E)) [generic compartment 1]. Genes: A4GALT
- ceramide glucosyltransferase: UDP + a beta-D-glucosyl-(1<->1')-N-acylsphing-4-enine <=> UDP-alpha-D-glucose + an N-acylsphing-4-enine [generic compartment 1]. Genes: UGCG
- hyaluronan synthase: N-acetyl-beta-D-glucosaminyl-(1->4)-[hyaluronan](n) + UDP-alpha-D-glucuronate <=> [hyaluronan](n+1) + UDP [generic compartment 1]. Genes: HAS1 or HAS2 or HAS3
- procollagen glucosyltransferase: (5R)-5-O-(beta-D-galactosyl)-5-hydroxy-L-lysyl-[collagen] + UDP-alpha-D-glucose <=> (5R)-5-O-[alpha-D-glucosyl-(1->2)-beta-D-galactosyl]-5-hydroxy-L-lysyl-[collagen] + UDP [generic compartment 1]. Genes: PLOD3
- procollagen galactosyltransferase: (5R)-5-hydroxy-L-lysyl-[collagen] + UDP-alpha-D-galactose <=> (5R)-5-O-(beta-D-galactosyl)-5-hydroxy-L-lysyl-[collagen] + UDP [generic compartment 1]. Genes: COLGALT1 or COLGALT2 or PLOD3
- tRNA-queuosine alpha-mannosyltransferase: GDP + O-4''-alpha-D-mannosylqueuosine(34) in tRNA(Asp) <=> GDP-alpha-D-mannose + queuosine(34) in tRNA(Asp) [generic compartment 1]. Genes: QTMAN
- alpha-1,6-mannosyl-glycoprotein 2-beta-N-acetylglucosaminyltransferase: N(4)-{beta-D-GlcNAc-(1->2)-alpha-D-Man-(1->3)-[beta-D-GlcNAc-(1->2)-alpha-D-Man-(1->6)]-beta-D-Man-(1->4)-beta-D-GlcNAc-(1->4)-beta-D-GlcNAc}-L-asparaginyl-[protein] + UDP <=> an N(4)-{beta-D-GlcNAc-(1->2)-alpha-D-Man-(1->3)-[alpha-D-Man-(1->6)]-beta-D-Man-(1->4)-beta-D-GlcNAc-(1->4)-beta-D-GlcNAc}-L-asparaginyl-[protein] + UDP-N-acetyl-alpha-D-glucosamine [generic compartment 1]. Genes: MGAT2
- glycoprotein 6-alpha-L-fucosyltransferase: N(4)-{beta-D-GlcNAc-(1->2)-alpha-D-Man-(1->3)-[beta-D-GlcNAc-(1->2)-alpha-D-Man-(1->6)]-beta-D-Man-(1->4)-beta-D-GlcNAc-(1->4)-beta-D-GlcNAc}-L-asparaginyl-[protein] + GDP-beta-L-fucose <=> an N(4)-{beta-D-GlcNAc-(1->2)-alpha-D-Man-(1->3)-[beta-D-GlcNAc-(1->2)-alpha-D-Man-(1->6)]-beta-D-Man-(1->4)-beta-D-GlcNAc-(1->4)-[alpha-L-Fuc-(1->6)]-beta-D-GlcNAc}-L-asparaginyl-[protein] + GDP [generic compartment 1]. Genes: FUT8
- N-acylsphingosine galactosyltransferase: UDP + a beta-D-galactosyl-(1<->1')-N-acylsphing-4-enine <=> UDP-alpha-D-galactose + an N-acylsphing-4-enine [generic compartment 1]. Genes: UGT8
- chitobiosyldiphosphodolichol beta-mannosyltransferase: GDP + a beta-D-Man-(1->4)-beta-D-GlcNAc-(1->4)-alpha-D-GlcNAc-diphospho-di-trans,poly-cis-dolichol <=> GDP-alpha-D-mannose + an N,N'-diacetylchitobiosyl-diphospho-di-trans,poly-cis-dolichol [generic compartment 1]. Genes: ALG1
- lactosylceramide 1,3-N-acetyl-beta-D-glucosaminyltransferase: UDP + a beta-D-GlcNAc-(1->3)-beta-D-Gal-(1->4)-beta-D-Glc-(1<->1)-Cer(d18:1(4E)) <=> a beta-D-Gal-(1->4)-beta-D-Glc-(1<->1)-Cer(d18:1(4E)) + UDP-N-acetyl-alpha-D-glucosamine [generic compartment 1]. Genes: B3GNT5
- phosphatidylinositol N-acetylglucosaminyltransferase: UDP + a 6-(N-acetyl-alpha-D-glucosaminyl)-1-(1,2-diacyl-sn-glycero-3-phospho)-1D-myo-inositol <=> UDP-N-acetyl-alpha-D-glucosamine + a 1,2-diacyl-sn-glycero-3-phospho-(1D-myo-inositol) [generic compartment 1]. Genes: PIGA
- xylosylprotein 4-beta-galactosyltransferase: 3-O-(beta-D-xylosyl)-L-seryl-[protein] + UDP-alpha-D-galactose <=> 3-O-(beta-D-galactosyl-(1->4)-beta-D-xylosyl)-L-seryl-[protein] + UDP [generic compartment 1]. Genes: B4GALT7
- dolichyl-phosphate beta-glucosyltransferase: UDP + a di-trans,poly-cis-dolichyl beta-D-glucosyl phosphate <=> UDP-alpha-D-glucose + a di-trans,poly-cis-dolichyl phosphate [generic compartment 1]. Genes: ALG5
- beta-1,4-mannosyl-glycoprotein 4-beta-N-acetylglucosaminyltransferase: N(4)-{beta-D-GlcNAc-(1->2)-alpha-D-Man-(1->3)-[beta-D-GlcNAc-(1->2)-alpha-D-Man-(1->6)]-beta-D-Man-(1->4)-beta-D-GlcNAc-(1->4)-beta-D-GlcNAc}-L-asparaginyl-[protein] + UDP-N-acetyl-alpha-D-glucosamine <=> N(4)-{beta-D-GlcNAc-(1->2)-alpha-D-Man-(1->3)-[beta-D-GlcNAc-(1->4)]-[beta-D-GlcNAc-(1->2)-alpha-D-Man-(1->6)]-beta-D-Man-(1->4)-beta-D-GlcNAc-(1->4)-beta-D-GlcNAc}-L-asparaginyl-[protein] + UDP [generic compartment 1]. Genes: MGAT3
- alpha-1,3-mannosyl-glycoprotein 4-beta-N-acetylglucosaminyltransferase: N(4)-{beta-D-GlcNAc-(1->2)-alpha-D-Man-(1->3)-[beta-D-GlcNAc-(1->2)-alpha-D-Man-(1->6)]-beta-D-Man-(1->4)-beta-D-GlcNAc-(1->4)-beta-D-GlcNAc}-L-asparaginyl-[protein] + UDP-N-acetyl-alpha-D-glucosamine <=> N(4)-{beta-D-GlcNAc-(1->2)-[beta-D-GlcNAc-(1->4)]-alpha-D-Man-(1->3)-[beta-D-GlcNAc-(1->2)-alpha-D-Man-(1->6)]-beta-D-Man-(1->4)-beta-D-GlcNAc-(1->4)-beta-D-GlcNAc}-L-asparaginyl-[protein] + UDP [generic compartment 1]. Genes: MGAT4A or MGAT4B or MGAT4C
- glucuronosyl-N-acetylglucosaminyl-proteoglycan 4-alpha-N-acetylglucosaminyltransferase: 3-O-{[(1->4)-beta-D-GlcA-(1->4)-alpha-D-GlcNAc](n)-(1->4)-beta-D-GlcA-(1->3)-beta-D-Gal-(1->3)-beta-D-Gal-(1->4)-beta-D-Xyl}-L-seryl-[protein] + UDP-N-acetyl-alpha-D-glucosamine <=> 3-O-{alpha-D-GlcNAc-[(1->4)-beta-D-GlcA-(1->4)-alpha-D-GlcNAc](n)-(1->4)-beta-D-GlcA-(1->3)-beta-D-Gal-(1->3)-beta-D-Gal-(1->4)-beta-D-Xyl}-L-seryl-[protein] + UDP [generic compartment 1]. Genes: EXTL1 or EXT2
- glucuronosyl-galactosyl-proteoglycan 4-alpha-N-acetylglucosaminyltransferase: 3-O-(beta-D-GlcA-(1->3)-beta-D-Gal-(1->3)-beta-D-Gal-(1->4)-beta-D-Xyl)-L-seryl-[protein] + UDP-N-acetyl-alpha-D-glucosamine <=> 3-O-(alpha-D-GlcNAc-(1->4)-beta-D-GlcA-(1->3)-beta-D-Gal-(1->3)-beta-D-Gal-(1->4)-beta-D-Xyl)-L-seryl-[protein] + UDP [generic compartment 1]. Genes: EXTL3 or EXTL2
- tRNA-guanosine(34) queuine transglycosylase: guanosine(34) in tRNA + queuine <=> queuosine(34) in tRNA + guanine [generic compartment 1]. Genes: QTRT1
- alpha-1,6-mannosyl-glycoprotein 6-beta-N-acetylglucosaminyltransferase: N(4)-{beta-D-GlcNAc-(1->2)-[beta-D-GlcNAc-(1->4)]-alpha-D-Man-(1->3)-[beta-D-GlcNAc-(1->2)-alpha-D-Man-(1->6)]-beta-D-Man-(1->4)-beta-D-GlcNAc-(1->4)-beta-D-GlcNAc}-L-asparaginyl-[protein] + UDP-N-acetyl-alpha-D-glucosamine <=> N(4)-{beta-D-GlcNAc-(1->2)-[beta-D-GlcNAc-(1->4)]-alpha-D-Man-(1->3)-[beta-D-GlcNAc-(1->2)-[beta-D-GlcNAc-(1->6)]-alpha-D-Man-(1->6)]-beta-D-Man-(1->4)-beta-D-GlcNAc-(1->4)-beta-D-GlcNAc}-L-asparaginyl-[protein] + UDP [generic compartment 1]. Genes: MGAT5B or MGAT5
- dolichyl-phosphate-mannose--protein mannosyltransferase: 3-O-(alpha-D-mannosyl)-L-seryl-[protein] + a di-trans,poly-cis-dolichyl phosphate <=> L-seryl-[protein] + a di-trans,poly-cis-dolichyl beta-D-mannosyl phosphate [generic compartment 1]. Genes: POMT1 or POMT2 or TMEM260 or TMTC1 or TMTC2 or TMTC3 or TMTC4
- lactosylceramide alpha-2,3-sialyltransferase: CMP + a ganglioside GM3 (d18:1(4E)) <=> CMP-N-acetyl-beta-neuraminate + a beta-D-Gal-(1->4)-beta-D-Glc-(1<->1)-Cer(d18:1(4E)) [generic compartment 1]. Genes: ST3GAL5
- glycogen(starch) synthase: [(1->4)-alpha-D-glucosyl](n) + UDP-alpha-D-glucose <=> [(1->4)-alpha-D-glucosyl](n+1) + UDP [generic compartment 1]. Genes: GYS1 or GYS2
- NAD(+)--protein-arginine ADP-ribosyltransferase: L-arginyl-[protein] + NAD(+) <=> N(omega)-(ADP-D-ribosyl)-L-arginyl-[protein] + nicotinamide [generic compartment 1]. Genes: SIRT6 or ART1 or ART3 or ART4 or ART5
- hyaluronan synthase: [hyaluronan](n) + UDP-N-acetyl-alpha-D-glucosamine <=> N-acetyl-beta-D-glucosaminyl-(1->4)-[hyaluronan](n) + UDP [generic compartment 1]. Genes: HAS1 or HAS2 or HAS3
- N-acetyl-beta-glucosaminyl-glycoprotein 4-beta-N-acetylgalactosaminyltransferase: UDP + an N-acetyl-beta-D-galactosaminyl-(1->4)-N-acetyl-beta-D-glucosaminyl derivative <=> UDP-N-acetyl-alpha-D-galactosamine + an N-acetyl-beta-D-glucosaminyl derivative [generic compartment 1]. Genes: B4GALNT3 or B4GALNT4
- glucuronosyl-N-acetylgalactosaminyl-proteoglycan 4-beta-N-acetylgalactosaminyltransferase: 3-O-(beta-D-GlcA-(1->3)-beta-D-GalNAc-(1->4)-beta-D-GlcA-(1->3)-beta-D-Gal-(1->3)-beta-D-Gal-(1->4)-beta-D-Xyl)-L-seryl-[protein] + UDP-N-acetyl-alpha-D-galactosamine <=> 3-O-(beta-D-GalNAc-(1->4)-beta-D-GlcA-(1->3)-beta-D-GalNAc-(1->4)-beta-D-GlcA-(1->3)-beta-D-Gal-(1->3)-beta-D-Gal-(1->4)-beta-D-Xyl)-L-seryl-[protein] + UDP [generic compartment 1]. Genes: CHSY3 or CHSY1 or CHPF
- N-acetylglucosaminyl-proteoglycan 4-beta-glucuronosyltransferase: 3-O-{alpha-D-GlcNAc-[(1->4)-beta-D-GlcA-(1->4)-alpha-D-GlcNAc](n)-(1->4)-beta-D-GlcA-(1->3)-beta-D-Gal-(1->3)-beta-D-Gal-(1->4)-beta-D-Xyl}-L-seryl-[protein] + UDP-alpha-D-glucuronate <=> 3-O-{[(1->4)-beta-D-GlcA-(1->4)-alpha-D-GlcNAc](n+1)-(1->4)-beta-D-GlcA-(1->3)-beta-D-Gal-(1->3)-beta-D-Gal-(1->4)-beta-D-Xyl}-L-seryl-[protein] + UDP [generic compartment 1]. Genes: EXT1
- glucuronosyltransferase: UDP + acceptor beta-D-glucuronoside <=> UDP-alpha-D-glucuronate + glucuronate acceptor [generic compartment 1]. Genes: UGT1A10 or UGT1A1 or UGT1A3 or UGT1A4 or UGT1A5 or UGT1A6 or UGT1A7 or UGT1A8 or UGT1A9 or UGT2A3 or UGT2B4 or UGT2B7 or UGT3A1 or UGT3A2 or UGT2B10 or UGT2B11 or UGT2B15 or UGT2B17 or UGT2B28 or UGT2A1 or UGT2A2
- dolichyl-phosphate beta-D-mannosyltransferase: GDP + a di-trans,poly-cis-dolichyl beta-D-mannosyl phosphate <=> GDP-alpha-D-mannose + a di-trans,poly-cis-dolichyl phosphate [generic compartment 1]. Genes: DPM1
- xylosyl alpha-1,3-xylosyltransferase: 3-O-[alpha-D-xylosyl-(1->3)-beta-D-glucosyl]-L-seryl-[EGF-like domain protein] + UDP-alpha-D-xylose <=> 3-O-[alpha-D-xylosyl-(1->3)-alpha-D-xylosyl-(1->3)-beta-D-glucosyl]-L-seryl-[EGF-like domain protein] + UDP [generic compartment 1]. Genes: XXYLT1
- dolichyl-diphosphooligosaccharide--protein glycotransferase: L-asparaginyl-[protein] + a di-trans,poly-cis-dolichyl diphosphooligosaccharide <=> N(4)-(oligosaccharide-(1->4)-N-acetyl-beta-D-glucosaminyl-(1->4)-N-acetyl-beta-D-glucosaminyl)-L-asparaginyl-[protein] + a di-trans,poly-cis-dolichyl diphosphate [generic compartment 1]. Genes: STT3A or STT3B
- glycogenin glucosyltransferase: L-tyrosyl-[glycogenin] + UDP-alpha-D-glucose <=> alpha-D-glucosyl-L-tyrosyl-[glycogenin] + UDP [generic compartment 1]. Genes: GYG2 or GYG1
- N-acetylglucosaminyldiphosphodolichol N-acetylglucosaminyltransferase: UDP + an N,N'-diacetylchitobiosyl-diphospho-di-trans,poly-cis-dolichol <=> UDP-N-acetyl-alpha-D-glucosamine + an N-acetyl-alpha-D-glucosaminyl-diphospho-di-trans,poly-cis-dolichol [generic compartment 1]. Genes: ALG13
- N-acetylgalactosaminyl-proteoglycan 3-beta-glucuronosyltransferase: 3-O-(beta-D-GalNAc-(1->4)-beta-D-GlcA-(1->3)-beta-D-Gal-(1->3)-beta-D-Gal-(1->4)-beta-D-Xyl)-L-seryl-[protein] + UDP-alpha-D-glucuronate <=> 3-O-(beta-D-GlcA-(1->3)-beta-D-GalNAc-(1->4)-beta-D-GlcA-(1->3)-beta-D-Gal-(1->3)-beta-D-Gal-(1->4)-beta-D-Xyl)-L-seryl-[protein] + UDP [generic compartment 1]. Genes: CHSY3 or CHSY1 or CHPF or CHPF2
- glucuronylgalactosylproteoglycan 4-beta-N-acetylgalactosaminyltransferase: 3-O-(beta-D-GlcA-(1->3)-beta-D-Gal-(1->3)-beta-D-Gal-(1->4)-beta-D-Xyl)-L-seryl-[protein] + UDP-N-acetyl-alpha-D-galactosamine <=> 3-O-(beta-D-GalNAc-(1->4)-beta-D-GlcA-(1->3)-beta-D-Gal-(1->3)-beta-D-Gal-(1->4)-beta-D-Xyl)-L-seryl-[protein] + UDP [generic compartment 1]. Genes: CSGALNACT1 or CSGALNACT2
- polypeptide N-acetylgalactosaminyltransferase: a 3-O-[N-acetyl-alpha-D-galactosaminyl]-L-seryl-[protein] + UDP <=> L-seryl-[protein] + UDP-N-acetyl-alpha-D-galactosamine [generic compartment 1]. Genes: GALNT7 or GALNT1 or GALNT2 or GALNT3 or GALNT4 or GALNT5 or GALNT6 or GALNT8 or GALNT9 or GALNT10 or GALNT11 or GALNT12 or GALNT13 or GALNT14 or GALNT15 or GALNT16 or GALNT17 or GALNT18 or GALNTL6
- galactosylgalactosylxylosylprotein 3-beta-glucuronosyltransferase: 3-O-(beta-D-galactosyl-(1->3)-beta-D-galactosyl-(1->4)-beta-D-xylosyl)-L-seryl-[protein] + UDP-alpha-D-glucuronate <=> 3-O-(beta-D-GlcA-(1->3)-beta-D-Gal-(1->3)-beta-D-Gal-(1->4)-beta-D-Xyl)-L-seryl-[protein] + UDP [generic compartment 1]. Genes: B3GAT1 or B3GAT2 or B3GAT3
- GDP-Man:Man1GlcNAc2-PP-dolichol alpha-1,3-mannosyltransferase: GDP + an alpha-D-Man-(1->3)-beta-D-Man-(1->4)-beta-D-GlcNAc-(1->4)-alpha-D-GlcNAc-diphospho-di-trans,poly-cis-dolichol <=> GDP-alpha-D-mannose + a beta-D-Man-(1->4)-beta-D-GlcNAc-(1->4)-alpha-D-GlcNAc-diphospho-di-trans,poly-cis-dolichol [generic compartment 1]. Genes: ALG2
- GDP-Man:Man2GlcNAc2-PP-dolichol alpha-1,6-mannosyltransferase: GDP + an alpha-D-Man-(1->3)-[alpha-D-Man-(1->6)]-beta-D-Man-(1->4)-beta-D-GlcNAc-(1->4)-alpha-D-GlcNAc-diphospho-di-trans,poly-cis-dolichol <=> GDP-alpha-D-mannose + an alpha-D-Man-(1->3)-beta-D-Man-(1->4)-beta-D-GlcNAc-(1->4)-alpha-D-GlcNAc-diphospho-di-trans,poly-cis-dolichol [generic compartment 1]. Genes: ALG2
- GDP-Man:Man3GlcNAc2-PP-dolichol alpha-1,2-mannosyltransferase: 2 GDP + an alpha-D-Man-(1->2)-alpha-D-Man-(1->2)-alpha-D-Man-(1->3)-[alpha-D-Man-(1->6)]-beta-D-Man-(1->4)-beta-D-GlcNAc-(1->4)-alpha-D-GlcNAc-diphospho-di-trans,poly-cis-dolichol <=> 2 GDP-alpha-D-mannose + an alpha-D-Man-(1->3)-[alpha-D-Man-(1->6)]-beta-D-Man-(1->4)-beta-D-GlcNAc-(1->4)-alpha-D-GlcNAc-diphospho-di-trans,poly-cis-dolichol [generic compartment 1]. Genes: ALG11
- dolichyl-P-Man:Man5GlcNAc2-PP-dolichol alpha-1,3-mannosyltransferase: a di-trans,poly-cis-dolichyl phosphate + an alpha-D-Man-(1->2)-alpha-D-Man-(1->2)-alpha-D-Man-(1->3)-[alpha-D-Man-(1->3)-alpha-D-Man-(1->6)]-beta-D-Man-(1->4)-beta-D-GlcNAc-(1->4)-alpha-D-GlcNAc-diphospho-di-trans,poly-cis-dolichol <=> a di-trans,poly-cis-dolichyl beta-D-mannosyl phosphate + an alpha-D-Man-(1->2)-alpha-D-Man-(1->2)-alpha-D-Man-(1->3)-[alpha-D-Man-(1->6)]-beta-D-Man-(1->4)-beta-D-GlcNAc-(1->4)-alpha-D-GlcNAc-diphospho-di-trans,poly-cis-dolichol [generic compartment 1]. Genes: ALG3
- dolichyl-P-Man:Man6GlcNAc2-PP-dolichol alpha-1,2-mannosyltransferase: a di-trans,poly-cis-dolichyl phosphate + an alpha-D-Man-(1->2)-alpha-D-Man-(1->2)-alpha-D-Man-(1->3)-[alpha-D-Man-(1->2)-alpha-D-Man-(1->3)-alpha-D-Man-(1->6)]-beta-D-Man-(1->4)-beta-D-GlcNAc-(1->4)-alpha-D-GlcNAc-diphospho-di-trans,poly-cis-dolichol <=> a di-trans,poly-cis-dolichyl beta-D-mannosyl phosphate + an alpha-D-Man-(1->2)-alpha-D-Man-(1->2)-alpha-D-Man-(1->3)-[alpha-D-Man-(1->3)-alpha-D-Man-(1->6)]-beta-D-Man-(1->4)-beta-D-GlcNAc-(1->4)-alpha-D-GlcNAc-diphospho-di-trans,poly-cis-dolichol [generic compartment 1]. Genes: ALG9
- dolichyl-P-Man:Man7GlcNAc2-PP-dolichol alpha-1,6-mannosyltransferase: a di-trans,poly-cis-dolichyl phosphate + an alpha-D-Man-(1->2)-alpha-D-Man-(1->2)-alpha-D-Man-(1->3)-[alpha-D-Man-(1->2)-alpha-D-Man-(1->3)-[alpha-D-Man-(1->6)]-alpha-D-Man-(1->6)]-beta-D-Man-(1->4)-beta-D-GlcNAc-(1->4)-alpha-D-GlcNAc-diphospho-di-trans,poly-cis-dolichol <=> a di-trans,poly-cis-dolichyl beta-D-mannosyl phosphate + an alpha-D-Man-(1->2)-alpha-D-Man-(1->2)-alpha-D-Man-(1->3)-[alpha-D-Man-(1->2)-alpha-D-Man-(1->3)-alpha-D-Man-(1->6)]-beta-D-Man-(1->4)-beta-D-GlcNAc-(1->4)-alpha-D-GlcNAc-diphospho-di-trans,poly-cis-dolichol [generic compartment 1]. Genes: ALG12
- dolichyl-P-Man:Man8GlcNAc2-PP-dolichol alpha-1,2-mannosyltransferase: a di-trans,poly-cis-dolichyl phosphate + an alpha-D-Man-(1->2)-alpha-D-Man-(1->2)-alpha-D-Man-(1->3)-[alpha-D-Man-(1->2)-alpha-D-Man-(1->3)-[alpha-D-Man-(1->2)-alpha-D-Man-(1->6)]-alpha-D-Man-(1->6)]-beta-D-Man-(1->4)-beta-D-GlcNAc-(1->4)-alpha-D-GlcNAc-diphospho-di-trans,poly-cis-dolichol <=> a di-trans,poly-cis-dolichyl beta-D-mannosyl phosphate + an alpha-D-Man-(1->2)-alpha-D-Man-(1->2)-alpha-D-Man-(1->3)-[alpha-D-Man-(1->2)-alpha-D-Man-(1->3)-[alpha-D-Man-(1->6)]-alpha-D-Man-(1->6)]-beta-D-Man-(1->4)-beta-D-GlcNAc-(1->4)-alpha-D-GlcNAc-diphospho-di-trans,poly-cis-dolichol [generic compartment 1]. Genes: ALG9

Group: Transferases: glycosyltransferases (EC 2.4) (part 1 of 2)
